Subunit: MRPL11
Organism: Homo sapiens

Predicted complexes listed under this subunit:
SORBS3, TLE3, NFX1, HES7, MRPL11 [Compleat, NetworkBlast]